Riboflavin biosynthesis in Mesorhizobium hungaricum

Class: Cofactor biosynthesis. Proteins placed by automatic annotation (unreviewed entries).

Sub-pathway: 2-hydroxy-3-oxobutyl phosphate from D-ribulose 5-phosphate
Step 1 of 1: 3,4-dihydroxy-2-butanone-4-phosphate synthase (EC 4.1.99.12). Genes: ribB (QV13_21030, A0A1C2DJH0)
  D-ribulose 5-phosphate = (2S)-2-hydroxy-3-oxobutyl phosphate + formate + H(+) [RHEA:18457]

Sub-pathway: 5-amino-6-(D-ribitylamino)uracil from GTP
Step 2 of 4: diaminohydroxyphosphoribosylaminopyrimidine deaminase (EC 3.5.4.26); 5-amino-6-(5-phosphoribosylamino)uracil reductase (EC 1.1.1.193). Genes: QV13_15430 (A0A1C2DN90)
  2,5-diamino-6-hydroxy-4-(5-phosphoribosylamino)-pyrimidine + H2O + H(+) = 5-amino-6-(5-phospho-D-ribosylamino)uracil + NH4(+) [RHEA:21868]
  5-amino-6-(5-phospho-D-ribitylamino)uracil + NADP(+) = 5-amino-6-(5-phospho-D-ribosylamino)uracil + NADPH + H(+) [RHEA:17845]

Sub-pathway: riboflavin from 2-hydroxy-3-oxobutyl phosphate and 5-amino-6-(D-ribitylamino)uracil
Step 1 of 2: 6,7-dimethyl-8-ribityllumazine synthase (EC 2.5.1.78). Genes: ribH (QV13_15420, A0A1C2DNL8), ribH (QV13_04470, A0A1C2E916)
  (2S)-2-hydroxy-3-oxobutyl phosphate + 5-amino-6-(D-ribitylamino)uracil = 6,7-dimethyl-8-(1-D-ribityl)lumazine + phosphate + 2 H2O + H(+) [RHEA:26152]
